L-proline biosynthesis in Photobacterium chitinilyticum

Class: Amino-acid biosynthesis. Proteins placed by automatic annotation (unreviewed entries).

Sub-pathway: L-glutamate 5-semialdehyde from L-glutamate
Step 1 of 2: glutamate 5-kinase (EC 2.7.2.11). Genes: proB (EDI28_00055, A0A3S3S3X9)
  L-glutamate + ATP = L-glutamyl 5-phosphate + ADP [RHEA:14877]
Step 2 of 2: glutamate-5-semialdehyde dehydrogenase (EC 1.2.1.41). Genes: proA (EDI28_00060, A0A444JTR7)
  L-glutamate 5-semialdehyde + phosphate + NADP(+) = L-glutamyl 5-phosphate + NADPH + H(+) [RHEA:19541]

Sub-pathway: L-proline from L-glutamate 5-semialdehyde
Step 1 of 1: pyrroline-5-carboxylate reductase (EC 1.5.1.2). Genes: proC (EDI28_22935, A0A444JJN7)
  L-proline + NAD(+) = (S)-1-pyrroline-5-carboxylate + NADH + 2 H(+) [RHEA:14105]
  L-proline + NADP(+) = (S)-1-pyrroline-5-carboxylate + NADPH + 2 H(+) [RHEA:14109]
